Pathway: Peptidoglycan biosynthesis - Paenibacillus chitinolyticus
KEGG pathway pchi00550
Organism: Paenibacillus chitinolyticus (Prokaryotes > Bacteria > Bacilli > Paenibacillus)
Genes are placed on KEGG's reference pathway by orthology. The organism may not use every step.
Class: Metabolism > Glycan biosynthesis and metabolism

[Reactions]
UDP-N-acetyl-alpha-D-glucosamine => UDP-N-acetyl-3-(1-carboxyvinyl)-D-glucosamine. Phosphoenolpyruvate + UDP-N-acetyl-alpha-D-glucosamine <=> UDP-N-acetyl-3-(1-carboxyvinyl)-D-glucosamine + Orthophosphate (R00660, EC 2.5.1.7). Catalysed by UDP-N-acetylglucosamine 1-carboxyvinyltransferase: murA (PC41400_02515), murA (PC41400_22795), PC41400_29405.
UDP-N-acetyl-3-(1-carboxyvinyl)-D-glucosamine => UDP-N-acetylmuramate. UDP-N-acetylmuramate + NAD+ <=> UDP-N-acetyl-3-(1-carboxyvinyl)-D-glucosamine + NADH + H+ (R03191, EC 1.3.1.98). Catalysed by UDP-N-acetylmuramate dehydrogenase: PC41400_22800.
UDP-N-acetylmuramate => UDP-N-acetylmuramoyl-L-alanine. ATP + UDP-N-acetylmuramate + L-Alanine <=> ADP + Orthophosphate + UDP-N-acetylmuramoyl-L-alanine (R03193, EC 6.3.2.8). Catalysed by UDP-N-acetylmuramate--alanine ligase: PC41400_24465.
UDP-N-acetylmuramoyl-L-alanine => UDP-N-acetylmuramoyl-L-alanyl-D-glutamate. ATP + UDP-N-acetylmuramoyl-L-alanine + D-Glutamate <=> ADP + Orthophosphate + UDP-N-acetylmuramoyl-L-alanyl-D-glutamate (R02783, EC 6.3.2.9). Catalysed by UDP-N-acetylmuramoylalanine--D-glutamate ligase: PC41400_22815.
UDP-N-acetylmuramoyl-L-alanyl-gamma-D-glutamyl-L-lysine + D-Alanyl-D-alanine => UDPMurNAc(oyl-L-Ala-D-gamma-Glu-L-Lys-D-Ala-D-Ala). ATP + UDP-N-acetylmuramoyl-L-alanyl-gamma-D-glutamyl-L-lysine + D-Alanyl-D-alanine <=> ADP + Orthophosphate + UDPMurNAc(oyl-L-Ala-D-gamma-Glu-L-Lys-D-Ala-D-Ala) (R04573, EC 6.3.2.10). Catalysed by UDP-N-acetylmuramoyl-tripeptide--D-alanyl-D-alanine ligase: PC41400_22825.
UDPMurNAc(oyl-L-Ala-D-gamma-Glu-L-Lys-D-Ala-D-Ala) + di-trans,poly-cis-Undecaprenyl phosphate => MurAc(oyl-L-Ala-D-gamma-Glu-L-Lys-D-Ala-D-Ala)-diphospho-undecaprenol. UDPMurNAc(oyl-L-Ala-D-gamma-Glu-L-Lys-D-Ala-D-Ala) + di-trans,poly-cis-Undecaprenyl phosphate <=> UMP + MurAc(oyl-L-Ala-D-gamma-Glu-L-Lys-D-Ala-D-Ala)-diphospho-undecaprenol (R05629, EC 2.7.8.13). Catalysed by phospho-N-acetylmuramoyl-pentapeptide-transferase: PC41400_22820.
MurAc(oyl-L-Ala-D-gamma-Glu-L-Lys-D-Ala-D-Ala)-diphospho-undecaprenol => Undecaprenyl-diphospho-N-acetylmuramoyl-(N-acetylglucosamine)-L-alanyl-gamma-D-glutamyl-L-lysyl-D-alanyl-D-alanine. MurAc(oyl-L-Ala-D-gamma-Glu-L-Lys-D-Ala-D-Ala)-diphospho-undecaprenol + UDP-N-acetyl-alpha-D-glucosamine <=> Undecaprenyl-diphospho-N-acetylmuramoyl-(N-acetylglucosamine)-L-alanyl-gamma-D-glutamyl-L-lysyl-D-alanyl-D-alanine + UDP (R05662, EC 2.4.1.227). Catalysed by UDP-N-acetylglucosamine--N-acetylmuramyl-(pentapeptide) pyrophosphoryl-undecaprenol N-acetylglucosamine transferase: murG (PC41400_22805).
UDP-N-acetylmuramoyl-L-alanyl-D-glutamate => UDP-N-acetylmuramoyl-L-alanyl-gamma-D-glutamyl-meso-2,6-diaminopimelate. ATP + UDP-N-acetylmuramoyl-L-alanyl-D-glutamate + meso-2,6-Diaminoheptanedioate <=> ADP + Orthophosphate + UDP-N-acetylmuramoyl-L-alanyl-gamma-D-glutamyl-meso-2,6-diaminopimelate (R02788, EC 6.3.2.13). Catalysed by UDP-N-acetylmuramoyl-L-alanyl-D-glutamate--2,6-diaminopimelate ligase: PC41400_22830.
UDP-N-acetylmuramoyl-L-alanyl-gamma-D-glutamyl-meso-2,6-diaminopimelate + D-Alanyl-D-alanine => UDP-N-acetylmuramoyl-L-alanyl-D-glutamyl-6-carboxy-L-lysyl-D-alanyl-D-alanine. ATP + UDP-N-acetylmuramoyl-L-alanyl-gamma-D-glutamyl-meso-2,6-diaminopimelate + D-Alanyl-D-alanine <=> ADP + Orthophosphate + UDP-N-acetylmuramoyl-L-alanyl-D-glutamyl-6-carboxy-L-lysyl-D-alanyl-D-alanine (R04617, EC 6.3.2.10). Catalysed by UDP-N-acetylmuramoyl-tripeptide--D-alanyl-D-alanine ligase: PC41400_22825.
UDP-N-acetylmuramoyl-L-alanyl-D-glutamyl-6-carboxy-L-lysyl-D-alanyl-D-alanine + di-trans,poly-cis-Undecaprenyl phosphate => Undecaprenyl-diphospho-N-acetylmuramoyl-L-alanyl-D-glutamyl-meso-2,6-diaminopimeloyl-D-alanyl-D-alanine. UDP-N-acetylmuramoyl-L-alanyl-D-glutamyl-6-carboxy-L-lysyl-D-alanyl-D-alanine + di-trans,poly-cis-Undecaprenyl phosphate <=> UMP + Undecaprenyl-diphospho-N-acetylmuramoyl-L-alanyl-D-glutamyl-meso-2,6-diaminopimeloyl-D-alanyl-D-alanine (R05630, EC 2.7.8.13). Catalysed by phospho-N-acetylmuramoyl-pentapeptide-transferase: PC41400_22820.
Undecaprenyl-diphospho-N-acetylmuramoyl-L-alanyl-D-glutamyl-meso-2,6-diaminopimeloyl-D-alanyl-D-alanine => Undecaprenyl-diphospho-N-acetylmuramoyl-(N-acetylglucosamine)-L-alanyl-D-glutamyl-meso-2,6-diaminopimeloyl-D-alanyl-D-alanine. Undecaprenyl-diphospho-N-acetylmuramoyl-L-alanyl-D-glutamyl-meso-2,6-diaminopimeloyl-D-alanyl-D-alanine + UDP-N-acetyl-alpha-D-glucosamine <=> Undecaprenyl-diphospho-N-acetylmuramoyl-(N-acetylglucosamine)-L-alanyl-D-glutamyl-meso-2,6-diaminopimeloyl-D-alanyl-D-alanine + UDP (R05032, EC 2.4.1.227). Catalysed by UDP-N-acetylglucosamine--N-acetylmuramyl-(pentapeptide) pyrophosphoryl-undecaprenol N-acetylglucosamine transferase: murG.
UDP-N-acetyl-3-(1-carboxyvinyl)-D-glucosamine => UDP-N-acetylmuramate. UDP-N-acetylmuramate + NADP+ <=> UDP-N-acetyl-3-(1-carboxyvinyl)-D-glucosamine + NADPH + H+ (R03192, EC 1.3.1.98). Catalysed by UDP-N-acetylmuramate dehydrogenase: PC41400_22800.
D-Alanine <=> D-Alanyl-D-alanine. ATP + 2 D-Alanine <=> ADP + Orthophosphate + D-Alanyl-D-alanine (R01150, EC 6.3.2.4). Catalysed by D-alanine-D-alanine ligase: PC41400_17845, PC41400_27555.
trans,trans-Farnesyl diphosphate => di-trans,poly-cis-Undecaprenyl diphosphate. trans,trans-Farnesyl diphosphate + 8 Isopentenyl diphosphate <=> di-trans,poly-cis-Undecaprenyl diphosphate + 8 Diphosphate (R06447, EC 2.5.1.31). Catalysed by undecaprenyl diphosphate synthase: PC41400_21260.
di-trans,poly-cis-Undecaprenyl diphosphate => di-trans,poly-cis-Undecaprenyl phosphate. di-trans,poly-cis-Undecaprenyl diphosphate + H2O <=> di-trans,poly-cis-Undecaprenyl phosphate + Orthophosphate (R05627, EC 3.6.1.27). Catalysed by undecaprenyl-diphosphatase: PC41400_08390, PC41400_15540; undecaprenyl-diphosphatase: PC41400_17185.

[Other genes on the map]
PC41400_13015: penicillin-binding protein 1A [K12555; EC 2.4.99.28, 3.4.16.4]
PC41400_23340: penicillin-binding protein [K12555; EC 2.4.99.28, 3.4.16.4]
PC41400_29455: carboxypeptidase [K21464; EC 2.4.99.28, 3.4.16.4]
ftsW (PC41400_22240): putative lipid II flippase FtsW [K03588; EC 2.4.99.28]
PC41400_22810: stage V sporulation protein E [K03588; EC 2.4.99.28]
PC41400_24395: rod shape-determining protein RodA [K05837; EC 2.4.99.28]
PC41400_25615: cell division protein FtsI [K05515; EC 3.4.16.4]
PC41400_22840: PASTA domain-containing protein [K08724]
PC41400_22835: stage V sporulation protein
(sporulation-specific: penicillin-binding protein)
PC41400_02170: D-alanyl-D-alanine carboxypeptidase [K07258; EC 3.4.16.4]
PC41400_10615: D-alanyl-D-alanine carboxypeptidase [K07258; EC 3.4.16.4]
PC41400_11555: D-alanyl-D-alanine carboxypeptidase [K07258; EC 3.4.16.4]
PC41400_27970: D-alanyl-D-alanine carboxypeptidase [K07258; EC 3.4.16.4]
PC41400_28230: D-alanyl-D-alanine carboxypeptidase [K07258; EC 3.4.16.4]
PC41400_06715: peptidase M15 [K07260; EC 3.4.17.14]
PC41400_22290: carboxypeptidase [K03693]
